1476577.3 (emmamglass/ProbioticsAndWomensHealth): Peptidoglycan biosynthesis
Organism: Nanosynbacter lyticus
6 reactions and 8 genes.
The model file names no subsystems; reactions are grouped by the subsystem or pathway that their identifiers have in BiGG, VMH, KEGG or MetaCyc, so a group may be only a fragment of its pathway.
Gene identifiers with a prefix, such as sox:TM7x_02645, appear to be sequence matches in KEGG and can belong to other species.

- UDP-N-acetylmuramoyl-L-alanyl-D-glutamyl-L-lysine + ATP + Ala-Ala <=> UDP-N-acetylmuramoyl-L-alanyl-D-glutamyl-L-lysyl-D-alanyl-D-alanine + ADP + Phosphate + H+ in the cytosol. Udp-N-Acetylmuramoyl-L-Alanyl-D-Glutamyl-L-Lysine:Alanyl-D-Alanine Ligase (Adp-Forming) (EC 6.3.2.10), encoded by sox:TM7x_02645 or net:Neut_0908 or sox:TM7x_00175.
- Bactoprenyl diphosphate + H2O => Phosphate + 2 H+ + Undecaprenylphosphate in the cytosol. Undecaprenyl-diphosphate phosphohydrolase (EC 3.6.1.27), encoded by sox:TM7x_00995 or amah:DLM_0825.
- Undecaprenylphosphate + UDPMurAc(oyl-L-Ala-D-gamma-Glu-L-Lys-D-Ala-D-Ala) <=> MurAc(oyl-L-Ala-D-gamma-Glu-L-Lys-D-Ala-D-Ala)-diphospho- undecaprenol + UMP in the cytosol. Udpmurac(Oyl-L-Ala-D-Gamma-Glu-L-Lys-D-Ala-D-Ala):Undecaprenyl-Phosphate Phospho-N-Acetylmuramoyl-Pentapeptide-Transferase (EC 2.7.8.13), encoded by sox:TM7x_01200.
- UDP-N-acetylmuramoyl-L-alanyl-D-glutamyl-6-carboxy-L-lysyl-D-alanyl- D-alanine + Undecaprenylphosphate <=> Undecaprenyl-diphospho-N-acetylmuramoyl-L-alanyl-D-glutamyl-meso-2-6-diaminopimeloyl-D-alanyl-D-alanine + UMP in the cytosol. Udp-N-Acetylmuramoyl-L-Alanyl-Gamma-D-Glutamyl-Meso-2,6-Diaminopimeloyl-D-Alanyl-D-Alanine:Undecaprenyl-Phosphate Phospho-N-Acetylmuramoyl-Pentapeptide-Transferase (EC 2.7.8.13), encoded by sox:TM7x_01200.
- Undecaprenyl-diphospho-N-acetylmuramoyl-L-alanyl-D-glutamyl-meso-2-6-diaminopimeloyl-D-alanyl-D-alanine + UDP-N-acetylglucosamine <=> Undecaprenyl-diphospho-N-acetylmuramoyl--N-acetylglucosamine-L-ala-D-glu-meso-2-6-diaminopimeloyl-D-ala-D-ala + UDP in the cytosol. Udp-N-Acetyl-D-Glucosamine:Undecaprenyl-Diphospho-N-Acetylmuramoyl-L-Alanyl-Gamma-D-Glutamyl-Meso-2,6-Diaminopimeloyl-D-Alanyl-D-Alanine 4-Beta-N-Acetylglucosaminlytransferase (EC 2.4.1.227), encoded by lxy:O159_16300 or sox:TM7x_01210.
- UDP-N-acetylglucosamine + MurAc(oyl-L-Ala-D-gamma-Glu-L-Lys-D-Ala-D-Ala)-diphospho- undecaprenol <=> Undecaprenyl-diphospho-N-acetylmuramoyl-(N-acetylglucosamine)-L-alanyl-gamma-D-glutamyl-L-lysyl-D-alanyl-D-alanine + UDP in the cytosol. Udp-N-Acetyl-D-Glucosamine:N-Acetyl-Alpha-D-Muramyl(Oyl-L-Ala-Gamma-D-Glu-L-Lys-D-Ala-D-Ala)-Diphosphoundecaprenol 4-Beta-N-Acetylglucosaminlytransferase (EC 2.4.1.227), encoded by lxy:O159_16300 or sox:TM7x_01210.

Genes: sox:TM7x_01200, sox:TM7x_02645, net:Neut_0908, sox:TM7x_00175, lxy:O159_16300, sox:TM7x_01210, sox:TM7x_00995, amah:DLM_0825